A KEGG organism pathway
Organism: Alicyclobacillus curvatus (Prokaryotes > Bacteria > Bacilli > Alicyclobacillus)
Genes are placed on KEGG's reference pathway by orthology. The organism may not use every step.

Reactions:
  Malonyl-CoA + Acyl-carrier protein => Malonyl-[acyl-carrier protein]. Malonyl-CoA + Acyl-carrier protein <=> CoA + Malonyl-[acyl-carrier protein] (R01626, EC 2.3.1.39). Catalysed by [acyl-carrier-protein] S-malonyltransferase: fabD (JZ785_08430).
  Apo-[acyl-carrier protein] => Acyl-carrier protein. CoA + Apo-[acyl-carrier protein] <=> Adenosine 3',5'-bisphosphate + Acyl-carrier protein (R01625, EC 2.7.8.7). Catalysed by holo-[acyl-carrier protein] synthase: acpS (JZ785_23555).

Other genes on the map:
  JZ785_08420: acyl carrier protein [K02078]

Name of this pathway: Mycolic acid biosynthesis - Alicyclobacillus curvatus
KEGG pathway acur00074
Class: Metabolism > Lipid metabolism
